Flp/Tad pili in Lichenihabitans psoromatis PAMC 29148

Genome GCF_004323635.1 (Alphaproteobacteria); 3 of 12 orthologous groups present.

- CpaC, Flp/Tad pilus assembly secretin CpaC/RcpA (COG4964): EY713_RS12385 (WP_131115274.1, 484 aa)
- CpaF, Flp/Tad pilus assembly ATPase CpaF/TadA (COG4962): EY713_RS10765 (WP_131114777.1, 342 aa), EY713_RS22190 (WP_131120255.1, 369 aa)
- TadD, Flp/Tad pilus assembly pilotin TadD, contains TPR repeats (COG5010): EY713_RS05830 (WP_131113978.1, 549 aa), EY713_RS06715 (WP_131114133.1, 944 aa)
Not found in this genome: CpaA (COG4960), CpaB (COG3745), CpaE (COG4963), Flp (COG3847), RcpB (COG6008), TadB (COG4965), TadC (COG2064), TadE (COG4961), TadF (COG6007)
